EMBL GEMs Amycolatopsis australiensis DSM 44671: Exchange and demand reactions
Organism: Amycolatopsis australiensis DSM 44671
191 reactions.

Boundary reactions, extracellular space, both ways: (S)-Propane-1,2-diol; D-Glucose; H2O; 2-Dehydro-D-gluconate; H+; 2 Hydroxymethyl phenol; 2-Phosphoglycolate; 3,4-Dihydroxybenzoate; L-Leucine; 3 Hydroxyphenylacetic acid; 3-Oxoadipate; 4-Hydroxybenzaldehyde; 4-Hydroxybenzoate; Chloride; L-alanine-D-glutamate-meso-2,6-diaminoheptanedioate-D-alanine; L-Arabinose; Alpha-L-Arabinan (3 subunits); L Arabinitol; Acetaldehyde; Choline; Phosphate; Acetyl-cystine-bimane; Adenosine; Inosine; Ammonium; Acetamide; 2-Oxoglutarate; L-Malate; D-Alanyl-D-alanine; L-Asparagine; D-Alanine; L-Glutamine; L-Threonine; L-Arginine; Allantoin; AMP; Cys-Gly; Maltose; D Arabinose; Fe3+; Arbutin; L-Lysine; Ornithine; L-Aspartate; Potassium; L-Proline; Cellobiose; Bimane; Butanesulfonate; Butanesulfonate; Benzyl alcohol; Benzoate; Calcium; 1,5-Diaminopentane; Catechol; Cellulose (n=4 repeating units); Citrate; Magnesium; Mn2+; Co2+; Zinc; Succinate; CMP; CO2; L-Carnitine; Cytosine; Cu2+; O2; L-Glutamate; Deoxyadenosine; DAMP; Decanoate (n-C10:0); DCMP; Deoxycytidine; DGMP; D-Lactate; DTMP; Celluose (n=500 repeating units, beta-1,4 glc); D-Galacturonate; Ethanolamine; Ethanesulfonate; Ethanesulfonate; Fe2+; Enterochelin; Folate; D-Fructose; Fumarate; Sn-Glycero-3-phosphoethanolamine; D-Galactose; D-Galactonate; Reduced glutathione; D-Gluconate; D Gluconate; D-Glucuronate; Beta-1,3/1,4-glucan (Barley, n=1500, Glc beta1->3,4 Glc); Beta-1,3/1,4-glucan (Barley, n=6, Glc beta1->3,4 Glc); Beta-1,3/1,4-glucan (Barley, n=4, Glc beta1->3,4 Glc); Glycerol 3-phosphate; D-Glyceraldehyde; Glycine betaine; Glycolate; Glycerol; GMP; Guanosine; Guanine; Hydrogen sulfide; 3-hydroxycinnamic acid; Protoheme; Hexanesulfonate; L-Histidine; 4-Hydroxyphenylacetate; 3-(3-hydroxy-phenyl)propionate; Hydroquinone; Hypoxanthine; Taurine; Isobutyrate; L-Isoleucine; IMP; Myo-Inositol; Isethionic acid; Isethionate; Alpha L Arabinan; Lactose; L-Lactate; Laminaribiose; Laminarin (n=30 repeat units, beta -1,3 glc); D-Malate; Maltoheptaose; Mannotetraose; Two linked disacharide pentapeptide murein units (uncrosslinked, middle of chain); Two disacharide linked murein units, pentapeptide crosslinked tetrapeptide (A2pm->D-ala) (middle of chain); Three disacharide linked murein units (pentapeptide crosslinked tetrapeptide (A2pm->D-ala) tetrapeptide corsslinked tetrapeptide (A2pm->D-ala)) (middle of chain); Two disacharide linked murein units, tetrapeptide corsslinked tetrapeptide (A2pm->D-ala) (middle of chain); Three disacharide linked murein units (tetrapeptide crosslinked tetrapeptide (A2pm->D-ala) & tetrapeptide corsslinked tetrapeptide (A2pm->D-ala)) (middle of chain); Two linked disacharide pentapeptide and tetrapeptide murein units (uncrosslinked, middle of chain); Two linked disacharide tetrapeptide murein units (uncrosslinked, middle of chain); Two linked disacharide tetrapeptide and tripeptide murein units (uncrosslinked, middle of chain); Two linked disacharide pentapeptide and tripeptide murein units (uncrosslinked, middle of chain); Melibiose; Undecaprenyl diphosphate; Methanesulfonate; Nitrite; UMP; Nitric oxide; Uridine; Undecaprenyl diphosphate galactose-rhamnose-mannose-abequose-acetyl; Octanoate (n-C8:0); Phenylacetic acid; Phthiocerol dimycocerosate A (Mtb); (R)-Pantothenate.

Boundary reactions, extracellular space, both ways: Propionate (n-C3:0); Phosphonate; L-Prolinylglycine; Putrescine; P-methyltoluene; Pyruvate; Sulfate; Urate; L-Valine; Raffinose; Ribitol; Spermidine; Urea; D-Ribose; L-Rhamnose; Salmochelin-S4; Salicin; D-Sorbitol; Shikimate; Sulfur; Sulfoacetate; Sulfoacetate; D-tartrate; L-tartrate; Trehalose; Undecaprenyl phosphate; Uracil; Vanillate; Xanthine; Xanthosine 5'-phosphate; Xanthosine; Xylan (12 backbone units, 3 glcur side chain); Xylan (4 backbone units, 1 glcur side chain); Xylan (8 backbone units, 2 glcur side chain); Xylotriose; D-Xylose; Xylobiose.

Boundary reactions, cytosol, leaves the system: 4-Hydroxy-benzyl alcohol; 5'-deoxyribose; Lipoate (protein bound); Siroheme.